LPS lipid A biosynthesis in Asticcacaulis taihuensis

Class: Bacterial outer membrane biogenesis. Proteins placed by automatic annotation (unreviewed entries).

Member: UDP-N-acetylglucosamine diphosphorylase (EC 2.7.7.23); glucosamine-1-phosphate N-acetyltransferase (EC 2.3.1.157). Genes: glmU (SAMN02927928_0916, A0A1G4Q4K7)
  N-acetyl-alpha-D-glucosamine 1-phosphate + UTP + H(+) = UDP-N-acetyl-alpha-D-glucosamine + diphosphate [RHEA:13509]
  alpha-D-glucosamine 1-phosphate + acetyl-CoA = N-acetyl-alpha-D-glucosamine 1-phosphate + CoA + H(+) [RHEA:13725]
Member: UDP-3-O-(3-hydroxymyristoyl)glucosamine N-acyltransferase (EC 2.3.1.191). Genes: lpxD (SAMN02927928_0502, A0A1G4PMJ3)
  a UDP-3-O-[(3R)-3-hydroxyacyl]-alpha-D-glucosamine + a (3R)-hydroxyacyl-[ACP] = a UDP-2-N,3-O-bis[(3R)-3-hydroxyacyl]-alpha-D-glucosamine + holo-[ACP] + H(+) [RHEA:53836]
